Glycerophospholipid metabolism - Tabrizicola piscis
KEGG pathway taw00564
Organism: Tabrizicola piscis (Prokaryotes > Bacteria > Alphaproteobacteria > Tabrizicola)
Projected from a reference pathway through KEGG orthologs, so not all of it need apply to this organism.
Class: Metabolism > Lipid metabolism

[Phosphatidylcholine (PC) biosynthesis, PE => PC (module M00091, complete in this genome)]
1. Phosphatidylethanolamine => Phosphatidyl-N-methylethanolamine. S-Adenosyl-L-methionine + Phosphatidylethanolamine <=> S-Adenosyl-L-homocysteine + Phosphatidyl-N-methylethanolamine (R02056, EC 2.1.1.17). Catalysed by phosphatidylethanolamine/phosphatidyl-N-methylethanolamine N-methyltransferase: EI545_03950, EI545_17065.
2. Phosphatidyl-N-methylethanolamine => Phosphatidyl-N-dimethylethanolamine. S-Adenosyl-L-methionine + Phosphatidyl-N-methylethanolamine <=> S-Adenosyl-L-homocysteine + Phosphatidyl-N-dimethylethanolamine (R03424, EC 2.1.1.71). Catalysed by phosphatidylethanolamine/phosphatidyl-N-methylethanolamine N-methyltransferase: EI545_03950, EI545_17065.
3. Phosphatidyl-N-dimethylethanolamine => Phosphatidylcholine. S-Adenosyl-L-methionine + Phosphatidyl-N-dimethylethanolamine <=> S-Adenosyl-L-homocysteine + Phosphatidylcholine (R01320, EC 2.1.1.71). Catalysed by phosphatidylethanolamine/phosphatidyl-N-methylethanolamine N-methyltransferase: EI545_03950, EI545_17065.

[Phosphatidylethanolamine (PE) biosynthesis, PA => PS => PE (module M00093, complete in this genome)]
1. Phosphatidate => CDP-diacylglycerol. CTP + Phosphatidate <=> Diphosphate + CDP-diacylglycerol (R01799, EC 2.7.7.41). Catalysed by phosphatidate cytidylyltransferase: EI545_01210, EI545_19570.
2. CDP-diacylglycerol => Phosphatidylserine. CDP-diacylglycerol + L-Serine <=> CMP + Phosphatidylserine (R01800, EC 2.7.8.8). Catalysed by CDP-diacylglycerol---serine O-phosphatidyltransferase: pssA (EI545_03955).
3. Phosphatidylserine => Phosphatidylethanolamine. Phosphatidylserine <=> Phosphatidylethanolamine + CO2 (R02055, EC 4.1.1.65). Catalysed by phosphatidylserine decarboxylase: EI545_03960.

[Further reactions]
  1,2-Diacyl-sn-glycerol => Phosphatidate. ATP + 1,2-Diacyl-sn-glycerol <=> ADP + Phosphatidate (R02240, EC 2.7.1.107). Catalysed by diacylglycerol kinase (ATP): EI545_13830, EI545_15315.
  sn-Glycerol 3-phosphate <=> Glycerone phosphate. sn-Glycerol 3-phosphate + NAD+ <=> Glycerone phosphate + NADH + H+ (R00842, EC 1.1.1.94). Catalysed by glycerol-3-phosphate dehydrogenase (NAD(P)+): EI545_11515.
  1-Acyl-sn-glycerol 3-phosphate => Phosphatidate. Phosphatidate + CoA <=> 1-Acyl-sn-glycerol 3-phosphate + Acyl-CoA (R02241, EC 2.3.1.51). Catalysed by 1-acyl-sn-glycerol-3-phosphate acyltransferase: EI545_09185.
  sn-Glycerol 3-phosphate <=> Glycerone phosphate. sn-Glycerol 3-phosphate + NADP+ <=> Glycerone phosphate + NADPH + H+ (R00844, EC 1.1.1.94). Catalysed by glycerol-3-phosphate dehydrogenase (NAD(P)+): EI545_11515.
  sn-Glycerol 3-phosphate <=> Glycerone phosphate. sn-Glycerol 3-phosphate + FAD <=> Glycerone phosphate + FADH2 (R00848, EC 1.1.5.3). Catalysed by glycerol-3-phosphate dehydrogenase: EI545_02730, EI545_07245.
  sn-Glycerol 3-phosphate => 1-Acyl-sn-glycerol 3-phosphate. sn-Glycerol 3-phosphate + Acyl-CoA <=> 1-Acyl-sn-glycerol 3-phosphate + CoA (R00851, EC 2.3.1.15). Catalysed by glycerol-3-phosphate O-acyltransferase: EI545_06885.
  sn-Glycerol 3-phosphate => 1-Acyl-sn-glycerol 3-phosphate. Acyl phosphate + sn-Glycerol 3-phosphate <=> 1-Acyl-sn-glycerol 3-phosphate + Orthophosphate (R12241, EC 2.3.1.275). Catalysed by acyl phosphate:glycerol-3-phosphate acyltransferase: plsY (EI545_14475).
  CDP-diacylglycerol => Phosphatidylglycerophosphate. CDP-diacylglycerol + sn-Glycerol 3-phosphate <=> CMP + Phosphatidylglycerophosphate (R01801, EC 2.7.8.5). Catalysed by CDP-diacylglycerol---glycerol-3-phosphate 3-phosphatidyltransferase: pgsA (EI545_09495).
  Phosphatidylglycerophosphate => Phosphatidylglycerol. Phosphatidylglycerophosphate + H2O <=> Phosphatidylglycerol + Orthophosphate (R02029, EC 3.1.3.27). Catalysed by phosphatidylglycerophosphatase A: EI545_01795.
  CDP-diacylglycerol => Phosphatidylcholine. CDP-diacylglycerol + Choline <=> CMP + Phosphatidylcholine (R05794, EC 2.7.8.24). Catalysed by phosphatidylcholine synthase: EI545_06035.

[Other genes on the map]
  EI545_16520: alpha/beta hydrolase [K01048; EC 3.1.1.5]

[Modules complete in this genome]
  Phosphatidylcholine (PC) biosynthesis, PE => PC (M00091)
  Phosphatidylethanolamine (PE) biosynthesis, PA => PS => PE (M00093)
